L-tryptophan biosynthesis in Cerasicoccus arenae

Class: Amino-acid biosynthesis. Proteins placed by automatic annotation (unreviewed entries).

Sub-pathway: L-tryptophan from chorismate
Step 1 of 5: anthranilate synthase (EC 4.1.3.27). Genes: trpE (GCM10007047_26410, A0A8J3DDQ7)
  chorismate + L-glutamine = anthranilate + pyruvate + L-glutamate + H(+) [RHEA:21732]
Step 2 of 5: anthranilate phosphoribosyltransferase (EC 2.4.2.18). Genes: trpD (GCM10007047_07070, A0A8J3DA82)
  N-(5-phospho-beta-D-ribosyl)anthranilate + diphosphate = 5-phospho-alpha-D-ribose 1-diphosphate + anthranilate [RHEA:11768]
Step 3 of 5: phosphoribosylanthranilate isomerase (EC 5.3.1.24). Genes: trpF (GCM10007047_09290, A0A8J3GC46)
  N-(5-phospho-beta-D-ribosyl)anthranilate = 1-(2-carboxyphenylamino)-1-deoxy-D-ribulose 5-phosphate [RHEA:21540]
Step 4 of 5: indole-3-glycerol-phosphate synthase (EC 4.1.1.48). Genes: trpC (GCM10007047_08350, A0A8J3DFV5)
  1-(2-carboxyphenylamino)-1-deoxy-D-ribulose 5-phosphate + H(+) = (1S,2R)-1-C-(indol-3-yl)glycerol 3-phosphate + CO2 + H2O [RHEA:23476]
Step 5 of 5: tryptophan synthase (EC 4.2.1.20). Genes: trpA (GCM10007047_09170, A0A8J3DAL5), trpB1 (GCM10007047_00070, A0A8J3DCI7)
  (1S,2R)-1-C-(indol-3-yl)glycerol 3-phosphate + L-serine = D-glyceraldehyde 3-phosphate + L-tryptophan + H2O [RHEA:10532]
